Organism: Pisum sativum
Source: MapMan bin assignment (PLAZA 5.0)

Genes assigned to this bin (12):
Psat0ss8606g0040 Psat2g127600 Psat2g144160 Psat3g015920 Psat3g140600 Psat4g020600 Psat4g108560 Psat4g109600 Psat6g156320 Psat6g157960 Psat6g197920 Psat6g198080

MapMan bin: Cell wall organisation > pectin > modification and degradation > pectin acetylesterase
Identifier: 21.3.5.4
Parent bin: Cell wall organisation > pectin > modification and degradation
